A KEGG organism pathway
Organism: Bucephala clangula (common goldeneye) (Eukaryotes > Animals > Birds > Anseriformes)
Derived from the reference map by orthology, which does not show that the pathway is active here.
Only part of this genome's gene assignments is listed here.

Reactions
- Pyruvate + Thiamin diphosphate => 2-(alpha-Hydroxyethyl)thiamine diphosphate. Pyruvate + Thiamin diphosphate <=> 2-(alpha-Hydroxyethyl)thiamine diphosphate + CO2 (R00014, EC 1.2.4.1). Catalysed by pyruvate dehydrogenase E1 component subunit beta: PDHB (308447801).
- 2-(alpha-Hydroxyethyl)thiamine diphosphate + Enzyme N6-(lipoyl)lysine <=> [Dihydrolipoyllysine-residue acetyltransferase] S-acetyldihydrolipoyllysine + Thiamin diphosphate (R03270, EC 1.2.4.1). Catalysed by pyruvate dehydrogenase E1 component subunit beta: PDHB.
- Enzyme N6-(dihydrolipoyl)lysine <=> Enzyme N6-(lipoyl)lysine. Enzyme N6-(dihydrolipoyl)lysine + NAD+ <=> Enzyme N6-(lipoyl)lysine + NADH + H+ (R07618, EC 1.8.1.4). Catalysed by dihydrolipoyl dehydrogenase: DLD (308442328).
- Oxaloacetate <=> (S)-Malate. (S)-Malate + NAD+ <=> Oxaloacetate + NADH + H+ (R00342, EC 1.1.1.37). Catalysed by malate dehydrogenase: MDH2 (308451429).
- Phosphoenolpyruvate => Pyruvate. ATP + Pyruvate <=> ADP + Phosphoenolpyruvate (R00200, EC 2.7.1.40). Catalysed by pyruvate kinase: PKM (308448248).
- Acetyl phosphate => Acetate. Acetyl phosphate + H2O <=> Acetate + Orthophosphate (R00317, EC 3.6.1.7). Catalysed by acylphosphatase: ACYP1 (308444206), ACYP2 (308456853).
- Acetyl-CoA => Acetate. Acetyl-CoA + H2O <=> CoA + Acetate (R00227, EC 3.1.2.1). Catalysed by acetyl-CoA hydrolase: ACOT12 (308455593).
- Acetate <=> Acetyl adenylate. ATP + Acetate <=> Diphosphate + Acetyl adenylate (R00316, EC 6.2.1.1). Catalysed by acetyl-CoA synthetase: ACSS2 (308450103), ACSS1 (308457038).
- Acetyl adenylate <=> Acetyl-CoA. Acetyl adenylate + CoA <=> AMP + Acetyl-CoA (R00236, EC 6.2.1.1). Catalysed by acetyl-CoA synthetase: ACSS2, ACSS1.
- Acetyl-CoA => Malonyl-CoA. ATP + Acetyl-CoA + HCO3- <=> ADP + Orthophosphate + Malonyl-CoA (R00742, EC 6.4.1.2). Catalysed by acetyl-CoA carboxylase / biotin carboxylase 2: ACACB (308450587).
- Phosphoenolpyruvate => Pyruvate. Nucleoside triphosphate + Pyruvate <=> NDP + Phosphoenolpyruvate (R02320, EC 2.7.1.40). Catalysed by pyruvate kinase: PKM.
- (S)-Malate <=> Fumarate. (S)-Malate <=> Fumarate + H2O (R01082, EC 4.2.1.2). Catalysed by fumarate hydratase, class II: FH (308440860).
- (S)-Lactate <=> Pyruvate. (S)-Lactate + NAD+ <=> Pyruvate + NADH + H+ (R00703, EC 1.1.1.27). Catalysed by L-lactate dehydrogenase: LDHB (308442387), LOC308444492 (308444492).
- Ethanol <=> Acetaldehyde. Ethanol + NADP+ <=> Acetaldehyde + NADPH + H+ (R00746, EC 1.1.1.2). Catalysed by alcohol dehydrogenase (NADP+): AKR1A1 (308446625).
- Acetaldehyde <=> Acetate. Acetaldehyde + NAD+ + H2O <=> Acetate + NADH + H+ (R00710, EC 1.2.1.3). Catalysed by aldehyde dehydrogenase family 9 member A1: ALDH9A1 (308446932).
- (R)-Lactaldehyde <=> Methylglyoxal. (R)-Lactaldehyde + NAD+ <=> Methylglyoxal + NADH + H+ (R02527, EC 1.1.1.79). Catalysed by glyoxylate/hydroxypyruvate reductase: GRHPR (308455415).

This pathway is Pyruvate metabolism - Bucephala clangula (common goldeneye).
KEGG pathway bcla00620
Class: Metabolism > Carbohydrate metabolism
